Pathway: Biotin metabolism - Pseudomonas shahriarae
KEGG pathway pshh00780
Organism: Pseudomonas shahriarae (Prokaryotes > Bacteria > other Gammaproteobacteria > Pseudomonas)
Projected from a reference pathway through KEGG orthologs, so not all of it need apply to this organism.
Class: Metabolism > Metabolism of cofactors and vitamins

[Biotin biosynthesis, pimeloyl-ACP/CoA => biotin (module M00123, complete in this genome)]
(1) Pimeloyl-[acyl-carrier protein] => 8-Amino-7-oxononanoate. Pimeloyl-[acyl-carrier protein] + L-Alanine <=> 8-Amino-7-oxononanoate + Acyl-carrier protein + CO2 (R10124, EC 2.3.1.47). Catalysed by 8-amino-7-oxononanoate synthase: bioF (HU773_025645).
(2) New starting compound: Pimeloyl-CoA => 8-Amino-7-oxononanoate. Pimeloyl-CoA + L-Alanine <=> 8-Amino-7-oxononanoate + CoA + CO2 (R03210, EC 2.3.1.47). Catalysed by 8-amino-7-oxononanoate synthase: bioF.
(3) 8-Amino-7-oxononanoate => 7,8-Diaminononanoate. S-Adenosyl-L-methionine + 8-Amino-7-oxononanoate <=> S-Adenosyl-4-methylthio-2-oxobutanoate + 7,8-Diaminononanoate (R03231, EC 2.6.1.62). Catalysed by adenosylmethionine---8-amino-7-oxononanoate aminotransferase: HU773_026180.
(4) 7,8-Diaminononanoate => Dethiobiotin. ATP + 7,8-Diaminononanoate + CO2 <=> ADP + Orthophosphate + Dethiobiotin (R03182, EC 6.3.3.3). Catalysed by dethiobiotin synthetase: bioD (HU773_025630).
(5) Dethiobiotin => Biotin. Dethiobiotin + Sulfur donor + 2 S-Adenosyl-L-methionine + 2 e- + 2 H+ <=> Biotin + 2 L-Methionine + 2 5'-Deoxyadenosine (R01078, EC 2.8.1.6). Catalysed by biotin synthase: bioB (HU773_025650).

[Pimeloyl-ACP biosynthesis, BioC-BioH pathway, malonyl-ACP => pimeloyl-ACP (module M00572, partly present)]
(1) Malonyl-[acyl-carrier protein] => Malonyl-[acp] methyl ester. S-Adenosyl-L-methionine + Malonyl-[acyl-carrier protein] <=> S-Adenosyl-L-homocysteine + Malonyl-[acp] methyl ester (R09543, EC 2.1.1.197). Catalysed by malonyl-CoA O-methyltransferase: bioC (HU773_025635).
(2) Malonyl-[acp] methyl ester => 3-Ketoglutaryl-[acp] methyl ester. Malonyl-[acp] methyl ester + Malonyl-[acyl-carrier protein] <=> 3-Ketoglutaryl-[acp] methyl ester + CO2 + Acyl-carrier protein (R10115, EC 2.3.1.179, 2.3.1.41). Catalysed by 3-oxoacyl-[acyl-carrier-protein] synthase I: HU773_002840, fabB (HU773_008920); 3-oxoacyl-[acyl-carrier-protein] synthase II: HU773_002825, fabF (HU773_020435).
(3) 3-Ketoglutaryl-[acp] methyl ester => 3-Hydroxyglutaryl-[acp] methyl ester. 3-Ketoglutaryl-[acp] methyl ester + NADPH + H+ <=> 3-Hydroxyglutaryl-[acp] methyl ester + NADP+ (R10116, EC 1.1.1.100). Catalysed by 3-oxoacyl-[acyl-carrier protein] reductase: fabG (HU773_002830), HU773_003985, HU773_010685, HU773_011780, HU773_020195, fabG (HU773_020445), HU773_021920.
(4) 3-Hydroxyglutaryl-[acp] methyl ester => Enoylglutaryl-[acp] methyl ester. 3-Hydroxyglutaryl-[acp] methyl ester <=> Enoylglutaryl-[acp] methyl ester + H2O (R10117, EC 4.2.1.59). Catalysed by 3-hydroxyacyl-[acyl-carrier-protein] dehydratase: fabZ (HU773_006750).
(5) Enoylglutaryl-[acp] methyl ester => Glutaryl-[acp] methyl ester. Reaction R10118. No gene is listed for this step.
(6) Glutaryl-[acp] methyl ester => 3-Ketopimeloyl-[acp] methyl ester. Glutaryl-[acp] methyl ester + Malonyl-[acyl-carrier protein] <=> 3-Ketopimeloyl-[acp] methyl ester + CO2 + Acyl-carrier protein (R10119, EC 2.3.1.179, 2.3.1.41). Catalysed by 3-oxoacyl-[acyl-carrier-protein] synthase I: HU773_002840, fabB; 3-oxoacyl-[acyl-carrier-protein] synthase II: HU773_002825, fabF.
(7) 3-Ketopimeloyl-[acp] methyl ester => 3-Hydroxypimeloyl-[acp] methyl ester. 3-Ketopimeloyl-[acp] methyl ester + NADPH + H+ <=> 3-Hydroxypimeloyl-[acp] methyl ester + NADP+ (R10120, EC 1.1.1.100). Catalysed by 3-oxoacyl-[acyl-carrier protein] reductase: fabG, HU773_003985, HU773_010685, HU773_011780, HU773_020195, HU773_021920.
(8) 3-Hydroxypimeloyl-[acp] methyl ester => Enoylpimeloyl-[acp] methyl ester. 3-Hydroxypimeloyl-[acp] methyl ester <=> Enoylpimeloyl-[acp] methyl ester + H2O (R10121, EC 4.2.1.59). Catalysed by 3-hydroxyacyl-[acyl-carrier-protein] dehydratase: fabZ.
(9) Enoylpimeloyl-[acp] methyl ester => Pimeloyl-[acyl-carrier protein] methyl ester. Reaction R10122. No gene is listed for this step.
(10) Pimeloyl-[acyl-carrier protein] methyl ester => Pimeloyl-[acyl-carrier protein]. Pimeloyl-[acyl-carrier protein] methyl ester + H2O <=> Pimeloyl-[acyl-carrier protein] + Methanol (R09725, EC 3.1.1.85). Catalysed by pimeloyl-[acyl-carrier protein] methyl ester esterase: HU773_025640.

[Further reactions]
- 8-Amino-7-(carboxyamino)nonanoate => Dethiobiotin. 8-Amino-7-(carboxyamino)nonanoate + ATP <=> Dethiobiotin + ADP + Orthophosphate (R12934, EC 6.3.3.3). Catalysed by dethiobiotin synthetase: bioD.
- Biotin => Biotinyl-5'-AMP. ATP + Biotin <=> Diphosphate + Biotinyl-5'-AMP (R01074, EC 6.3.4.15). Catalysed by BirA family transcriptional regulator, biotin operon repressor / biotin---[acetyl-CoA-carboxylase] ligase: birA (HU773_025245).
- Biotinyl-5'-AMP => Holo-[carboxylase]. Biotinyl-5'-AMP + Apo-[carboxylase] <=> AMP + Holo-[carboxylase] (R05145, EC 6.3.4.15). Catalysed by BirA family transcriptional regulator, biotin operon repressor / biotin---[acetyl-CoA-carboxylase] ligase: birA.

[Modules complete in this genome]
- Biotin biosynthesis, pimeloyl-ACP/CoA => biotin (M00123)
